UDP-alpha-D-xylose biosynthesis in Aspergillus leporis

Class: Nucleotide-sugar biosynthesis. Proteins placed by automatic annotation (unreviewed entries).

Sub-pathway: UDP-alpha-D-xylose from UDP-alpha-D-glucuronate
Step 1 of 1: UDP-glucuronate decarboxylase (EC 4.1.1.35). Genes: BDV29DRAFT_170008 (A0A5N5XAW0)
  UDP-alpha-D-glucuronate + H(+) = UDP-alpha-D-xylose + CO2 [RHEA:23916]
